Transport, extracellular in Kordia jejudonensis SSK3 3
Subsystem of EMBL GEMs Kordia jejudonensis SSK3 3, a genome-scale metabolic model of Kordia jejudonensis SSK3 3. It holds 35 reactions and 14 genes.
The model file names no subsystems; reactions are grouped by the subsystem or pathway that their identifiers have in BiGG, VMH, KEGG or MetaCyc, so a group may be only a fragment of its pathway.

reaction | equation | compartment | EC | gene rule | PMID
Acetoacetate transport via proton symport | Acetoacetate [extracellular space] + H+ [extracellular space] <=> Acetoacetate [cytosol] + H+ [cytosol] | several | - | WP_046756350.1 | -
Acetaldehyde reversible transport | Acetaldehyde [extracellular space] <=> Acetaldehyde [cytosol] | several | - | none (spontaneous) | -
L alanine reversible transport via proton symport | L-Alanine [extracellular space] + H+ [extracellular space] <=> L-Alanine [cytosol] + H+ [cytosol] | several | - | WP_046758627.1 | -
Alanine-Sodium symporter | L-Alanine [extracellular space] + Sodium [extracellular space] => L-Alanine [cytosol] + Sodium [cytosol] | several | - | WP_046756979.1 or WP_046758627.1 | -
D arabinose reversible transport | D Arabinose [extracellular space] <=> D Arabinose [cytosol] | several | - | - | -
L arganine reversible transport via proton symport | L-Arginine [extracellular space] + H+ [extracellular space] => L-Arginine [cytosol] + H+ [cytosol] | several | - | - | -
Butyrate transport via proton symport, reversible | Butyrate (n-C4:0) [extracellular space] + H+ [extracellular space] <=> Butyrate (n-C4:0) [cytosol] + H+ [cytosol] | several | - | WP_046756350.1 | -
Benzoate transport (diffusion) | Benzoate [extracellular space] <=> Benzoate [cytosol] | several | - | none (spontaneous) | -
Choline transport via proton symport | Choline [extracellular space] + H+ [extracellular space] <=> Choline [cytosol] + H+ [cytosol] | several | - | - | -
CO2 transporter via diffusion | CO2 [extracellular space] <=> CO2 [cytosol] | several | - | none (spontaneous) | -
Deoxyadenosine transport in via proton symport | Deoxyadenosine [extracellular space] + H+ [extracellular space] => Deoxyadenosine [cytosol] + H+ [cytosol] | several | - | WP_046755031.1 | -
Deoxycytidine transport in via proton symport | Deoxycytidine [extracellular space] + H+ [extracellular space] => Deoxycytidine [cytosol] + H+ [cytosol] | several | - | WP_046755031.1 | -
Deoxyuridine transport in via proton symport | Deoxyuridine [extracellular space] + H+ [extracellular space] => Deoxyuridine [cytosol] + H+ [cytosol] | several | - | WP_046755031.1 | -
Ethanolamine transport via diffusion  extracellular | Ethanolamine [extracellular space] <=> Ethanolamine [cytosol] | several | - | - | -
D-glucose transport in via proton symport | D-Glucose [extracellular space] + H+ [extracellular space] => D-Glucose [cytosol] + H+ [cytosol] | several | - | WP_046757166.1 | -
Glyceraldehyde facilitated diffusion | D-Glyceraldehyde [extracellular space] <=> D-Glyceraldehyde [cytosol] | several | - | WP_046755474.1 | -
Glycerol transport via channel | Glycerol [cytosol] <=> Glycerol [extracellular space] | several | - | WP_046755474.1 | -
Glycine reversible transport via proton symport | Glycine [extracellular space] + H+ [extracellular space] <=> Glycine [cytosol] + H+ [cytosol] | several | - | WP_046758627.1 | -
H2O transport via diffusion | H2O [extracellular space] <=> H2O [cytosol] | several | - | none (spontaneous) | -
H2St | Hydrogen sulfide [extracellular space] <=> Hydrogen sulfide [cytosol] | several | - | none (spontaneous) | -
Potassium reversible transport  via proton symport | H+ [extracellular space] + Potassium [extracellular space] => H+ [cytosol] + Potassium [cytosol] | several | - | WP_046755862.1 or WP_046757130.1 | -
Melibiose transport in via symport | H+ [extracellular space] + Melibiose [extracellular space] => H+ [cytosol] + Melibiose [cytosol] | several | - | - | -
Nicotinic acid transport | Nicotinate [extracellular space] => Nicotinate [cytosol] | several | - | - | -
Sodium proton antiporter  HNA is 11 | Sodium [cytosol] + H+ [extracellular space] => H+ [cytosol] + Sodium [extracellular space] | several | - | WP_046755994.1 or WP_046756076.1 | -
Ammonia reversible transport | Ammonium [extracellular space] <=> Ammonium [cytosol] | several | - | WP_046757382.1 (can also be spontaneous) | -
O2 transport  diffusion | O2 [extracellular space] <=> O2 [cytosol] | several | - | none (spontaneous) | -
Phosphate reversible transport via symport | H+ [extracellular space] + Phosphate [extracellular space] <=> H+ [cytosol] + Phosphate [cytosol] | several | - | WP_046757159.1 | -
L proline reversible transport via proton symport | H+ [extracellular space] + L-Proline [extracellular space] <=> H+ [cytosol] + L-Proline [cytosol] | several | - | WP_046754944.1 or WP_046759199.1 | -
Na+/Proline-L symporter | Sodium [extracellular space] + L-Proline [extracellular space] => Sodium [cytosol] + L-Proline [cytosol] | several | - | WP_046754944.1 or WP_046759199.1 | -
Pyridoxine transport via diffusion | Pyridoxine [extracellular space] <=> Pyridoxine [cytosol] | several | - | - | -
Thiamine transport in via proton symport | H+ [extracellular space] + Thiamin [extracellular space] => H+ [cytosol] + Thiamin [cytosol] | several | - | - | -
Urea transport via facilitate diffusion | Urea [extracellular space] <=> Urea [cytosol] | several | - | WP_046755474.1 | -
Uridine transport in via proton symport | H+ [extracellular space] + Uridine [extracellular space] => H+ [cytosol] + Uridine [cytosol] | several | - | WP_046755031.1 | -
Ornithine transport via diffusion | Ornithine [extracellular space] <=> Ornithine [cytosol] | several | - | - | -
Putrescine/ornithine antiporter | Ornithine [cytosol] + Putrescine [extracellular space] <=> Putrescine [cytosol] + Ornithine [extracellular space] | several | - | - | -